A KEGG organism pathway
Organism: Paralcaligenes sp. KSB-10 (Prokaryotes > Bacteria > Betaproteobacteria > Paralcaligenes)
The steps and any description are KEGG's general ones. This genome's genes are matched to them by orthology.

## Reaction sequence 1
1. L-Glutamate => L-Glutamyl-tRNA(Glu). tRNA(Glu) + L-Glutamate + ATP <=> L-Glutamyl-tRNA(Glu) + Diphosphate + AMP (R05578, EC 6.1.1.17). Catalysed by glutamyl-tRNA synthetase: gltX (LSG25_11845).
2. L-Glutamyl-tRNA(Glu) => (S)-4-Amino-5-oxopentanoate. L-Glutamyl-tRNA(Glu) + NADPH + H+ <=> (S)-4-Amino-5-oxopentanoate + tRNA(Glu) + NADP+ (R04109, EC 1.2.1.70). Catalysed by glutamyl-tRNA reductase: hemA (LSG25_18050).
3. (S)-4-Amino-5-oxopentanoate => 5-Aminolevulinate. 5-Aminolevulinate <=> (S)-4-Amino-5-oxopentanoate (R02272, EC 5.4.3.8). Catalysed by glutamate-1-semialdehyde 2,1-aminomutase: hemL (LSG25_12015).
4. 5-Aminolevulinate => Porphobilinogen. 2 5-Aminolevulinate <=> Porphobilinogen + 2 H2O (R00036, EC 4.2.1.24). Catalysed by porphobilinogen synthase: hemB (LSG25_16645).
5. Porphobilinogen => Hydroxymethylbilane. 4 Porphobilinogen + H2O <=> Hydroxymethylbilane + 4 Ammonia (R00084, EC 2.5.1.61). Catalysed by hydroxymethylbilane synthase: hemC (LSG25_03780).
6. Hydroxymethylbilane => Uroporphyrinogen III. Hydroxymethylbilane <=> Uroporphyrinogen III + H2O (R03165, EC 4.2.1.75). Catalysed by uroporphyrinogen-III synthase: LSG25_03775.
7. Uroporphyrinogen III => Coproporphyrinogen III. Uroporphyrinogen III <=> Coproporphyrinogen III + 4 CO2 (R03197, EC 4.1.1.37). Catalysed by uroporphyrinogen decarboxylase: hemE (LSG25_18165).
8. Coproporphyrinogen III => Protoporphyrinogen IX. Coproporphyrinogen III + Oxygen <=> Protoporphyrinogen IX + 2 CO2 + 2 H2O (R03220, EC 1.3.3.3). Catalysed by coproporphyrinogen III oxidase: hemF (LSG25_00075).
9. Protoporphyrinogen IX => Protoporphyrin. Protoporphyrinogen IX + 3 Acceptor <=> Protoporphyrin + 3 Reduced acceptor (R12605, EC 1.3.99.-). Catalysed by protoporphyrinogen IX oxidase: LSG25_06215.
10. Protoporphyrin => Heme. Protoporphyrin + Fe2+ <=> Heme + 2 H+ (R00310, EC 4.98.1.1). Catalysed by protoporphyrin/coproporphyrin ferrochelatase: hemH (LSG25_10060).

## Reaction sequence 2
1. L-Glutamyl-tRNA(Glu) => (S)-4-Amino-5-oxopentanoate. Reaction R04109 (hemA), as in step 2 of reaction sequence 1.
2. (S)-4-Amino-5-oxopentanoate => 5-Aminolevulinate. Reaction R02272 (hemL), as in step 3 of reaction sequence 1.
3. 5-Aminolevulinate => Porphobilinogen. Reaction R00036 (hemB), as in step 4 of reaction sequence 1.
4. Porphobilinogen => Hydroxymethylbilane. Reaction R00084 (hemC), as in step 5 of reaction sequence 1.
5. Hydroxymethylbilane => Uroporphyrinogen III. Reaction R03165 (LSG25_03775), as in step 6 of reaction sequence 1.
6. Uroporphyrinogen III => Precorrin 2. 2 S-Adenosyl-L-methionine + Uroporphyrinogen III <=> 2 S-Adenosyl-L-homocysteine + Precorrin 2 (R03194, EC 2.1.1.107). Catalysed by uroporphyrin-III C-methyltransferase / precorrin-2 dehydrogenase / sirohydrochlorin ferrochelatase: cysG (LSG25_06950), LSG25_03840; uroporphyrin-III C-methyltransferase: cobA (LSG25_03860); uroporphyrin-III C-methyltransferase: LSG25_03770.
7. Precorrin 2 => Sirohydrochlorin. Precorrin 2 + NAD+ <=> Sirohydrochlorin + NADH + H+ (R03947, EC 1.3.1.76). Catalysed by uroporphyrin-III C-methyltransferase / precorrin-2 dehydrogenase / sirohydrochlorin ferrochelatase: cysG, LSG25_03840.
8. Sirohydrochlorin => Siroheme. Siroheme + 2 H+ <=> Fe2+ + Sirohydrochlorin (R02864, EC 4.99.1.4). Catalysed by uroporphyrin-III C-methyltransferase / precorrin-2 dehydrogenase / sirohydrochlorin ferrochelatase: cysG, LSG25_03840.

## Further reactions
- Hydrogenobyrinate a,c diamide => Cob(II)yrinate a,c diamide. Hydrogenobyrinate a,c diamide + Cobalt ion + ATP + H2O <=> Cob(II)yrinate a,c diamide + Orthophosphate + ADP + H+ (R05227, EC 6.6.1.2). Catalysed by cobaltochelatase CobS: LSG25_08810; cobaltochelatase CobT: LSG25_08805.
- Cob(II)yrinate a,c diamide => Adenosyl cobyrinate a,c diamide. 2 ATP + 2 Cob(II)yrinate a,c diamide + [Reduced NADPH---hemoprotein reductase] <=> 2 Triphosphate + 2 Adenosyl cobyrinate a,c diamide + [Oxidized NADPH---hemoprotein reductase] (R12184, EC 2.5.1.17). Catalysed by cob(I)alamin adenosyltransferase: LSG25_18370.
- Coproporphyrin III => Fe-coproporphyrin III. Fe-coproporphyrin III + 2 H+ <=> Coproporphyrin III + Fe2+ (R11329, EC 4.99.1.9). Catalysed by protoporphyrin/coproporphyrin ferrochelatase: hemH.
- Cob(I)yrinate a,c diamide => Adenosyl cobyrinate a,c diamide. Cob(I)yrinate a,c diamide + ATP <=> Adenosyl cobyrinate a,c diamide + Triphosphate (R05220, EC 2.5.1.17). Catalysed by cob(I)alamin adenosyltransferase: LSG25_18370.
- Uroporphyrinogen I => Coproporphyrinogen I. Uroporphyrinogen I <=> Coproporphyrinogen I + 4 CO2 (R04972, EC 4.1.1.37). Catalysed by uroporphyrinogen decarboxylase: hemE.
- Fe2+ => Fe3+. Oxygen + 4 Fe2+ + 4 H+ <=> 4 Fe3+ + 2 H2O (R00078, EC 1.16.3.1). Catalysed by bacterioferritin: bfr (LSG25_15215), LSG25_02625.
- Heme => Heme O. Heme + H2O + trans,trans-Farnesyl diphosphate <=> Heme O + Diphosphate (R07411, EC 2.5.1.141). Catalysed by heme o synthase: cyoE (LSG25_17375).
- Heme O => Heme A. Heme O + H2O + 2 Acceptor <=> Heme A + 2 Reduced acceptor (R07412, EC 1.17.99.9). Catalysed by heme a synthase: LSG25_17380.
- Cob(I)alamin => Cobamide coenzyme. ATP + Cob(I)alamin <=> Triphosphate + Cobamide coenzyme (R01492, EC 2.5.1.17). Catalysed by cob(I)alamin adenosyltransferase: LSG25_18370.
- Cobinamide => Adenosyl cobinamide. ATP + Cobinamide <=> Triphosphate + Adenosyl cobinamide (R07268, EC 2.5.1.17). Catalysed by cob(I)alamin adenosyltransferase: LSG25_18370.

This pathway is Porphyrin metabolism - Paralcaligenes sp. KSB-10.
KEGG pathway park00860
Class: Metabolism > Metabolism of cofactors and vitamins

## Modules complete in this genome
- Heme biosynthesis, plants and bacteria, glutamate => heme (M00121)
- Siroheme biosynthesis, glutamyl-tRNA => siroheme (M00846)
